# Nitrogen metabolism - Aneurinibacillus soli
KEGG pathway asoc00910
Organism: Aneurinibacillus soli (Prokaryotes > Bacteria > Bacilli > Aneurinibacillus)
Projected from a reference pathway through KEGG orthologs, so not all of it need apply to this organism.
Class: Metabolism > Energy metabolism

The biological process of the nitrogen cycle is a complex interplay among different microorganisms catalyzing different reactions, where nitrogen is found in various oxidation states ranging from +5 in nitrate to -3 in ammonia. The core nitrogen cycle involves four reduction pathways and two oxidation pathways. Nitrogen fixation is the process of reducing atmospheric molecular nitrogen to ammonia, a biologically useful reduced form incorporated into amino acids and other vital compounds. The ability of fixing atmospheric nitrogen by the nitrogenase enzyme complex is present in restricted prokaryotes (diazotrophs). The other reduction pathways are assimilatory nitrate reduction and dissimilatory nitrate reduction both for conversion to ammonia, and denitrification. Denitrification is a respiration in which nitrate or nitrite is reduced as a terminal electron acceptor under low oxygen or anoxic conditions, producing gaseous nitrogen compounds (N2, NO and N2O) to the atmosphere. The two oxidation pathways are nitrification and anaerobic ammonium oxidation (anammox). Nitrification is the oxidation of ammonia (NH3) with oxygen into nitrite followed by the oxidation of nitrite into nitrate. The first step is performed by ammonia-oxidizing microorganisms (e.g., Nitrosomonas and Nitrosococcus) and the second step by nitrite-oxidizing microorganisms (e.g., Nitrobacter). Anammox is a biochemical process of oxidizing ammonium (NH4+) into dinitrogen gas (N2) using nitrite as an electron acceptor. It occurs in the anammoxosome, a membrane bound compartment inside the cytoplasm, of anammox bacteria (e.g., Planctomycetes).

Reactions:
* Nitrite => Ammonia. Ammonia + 2 H2O + 6 Oxidized ferredoxin <=> Nitrite + 6 Reduced ferredoxin + 6 H+ (R00790, EC 1.7.7.1). Catalysed by ferredoxin-nitrite reductase: sir (CB4_03918).
* Ammonia => L-Glutamine. ATP + L-Glutamate + Ammonia <=> ADP + Orthophosphate + L-Glutamine (R00253, EC 6.3.1.2). Catalysed by glutamine synthetase: glnA_1 (CB4_02009), glnA_2 (CB4_02850).
* L-Glutamate <=> Ammonia. L-Glutamate + NAD+ + H2O <=> 2-Oxoglutarate + Ammonia + NADH + H+ (R00243, EC 1.4.1.2). Catalysed by glutamate dehydrogenase: rocG (CB4_00048), gudB (CB4_03102).
* L-Glutamate <=> Ammonia. L-Glutamate + NADP+ + H2O <=> 2-Oxoglutarate + Ammonia + NADPH + H+ (R00248, EC 1.4.1.13, 1.4.1.4). Catalysed by glutamate dehydrogenase (NADP+): gdhA (CB4_00452); glutamate synthase (NADPH) large chain: gltS (CB4_03883).
* L-Glutamine => L-Glutamate. 2 L-Glutamate + NADP+ <=> L-Glutamine + 2-Oxoglutarate + NADPH + H+ (R00114, EC 1.4.1.13). Catalysed by glutamate synthase (NADPH) large chain: gltS.
* CO2 => HCO3-. HCO3- + H+ <=> CO2 + H2O (R10092, EC 4.2.1.1). Catalysed by carbonic anhydrase: mtcA1 (CB4_00077).
* Hydroxylamine => Ammonia. Ammonia + NAD+ + H2O <=> Hydroxylamine + NADH + H+ (R00143, EC 1.7.99.1). Catalysed by hydroxylamine reductase: hcp (CB4_00506).
* 2-Nitropropane => Nitrite. Ethylnitronate + Oxygen + Reduced FMN <=> Acetaldehyde + Nitrite + FMN + H2O (R00025, EC 1.13.12.16). Catalysed by nitronate monooxygenase: CB4_01405, CB4_01469, CB4_00984.
